A KEGG organism pathway
Organism: Alcaligenes ammonioxydans (Prokaryotes > Bacteria > Betaproteobacteria > Alcaligenes)
Genes are placed on KEGG's reference pathway by orthology. The organism may not use every step.

Reaction sequence 1
(1) Phosphoenolpyruvate + CO2 => Oxaloacetate. Orthophosphate + Oxaloacetate <=> H2O + Phosphoenolpyruvate + CO2 (R00345, EC 4.1.1.31). Catalysed by phosphoenolpyruvate carboxylase: ppc (FE795_01990).
(2) Oxaloacetate => (S)-Malate. (S)-Malate + NAD+ <=> Oxaloacetate + NADH + H+ (R00342, EC 1.1.1.37). Catalysed by malate dehydrogenase: FE795_04850.

Reaction sequence 2 (genes listed for only part of it)
(1) CO2 + D-Ribulose 1,5-bisphosphate => 3-Phospho-D-glycerate. Reaction R00024. No gene is listed for this step.
(2) 3-Phospho-D-glycerate => 3-Phospho-D-glyceroyl phosphate. ATP + 3-Phospho-D-glycerate <=> ADP + 3-Phospho-D-glyceroyl phosphate (R01512, EC 2.7.2.3). Catalysed by phosphoglycerate kinase: FE795_03415.
(3) 3-Phospho-D-glyceroyl phosphate => D-Glyceraldehyde 3-phosphate. D-Glyceraldehyde 3-phosphate + Orthophosphate + NAD+ <=> 3-Phospho-D-glyceroyl phosphate + NADH + H+ (R01061, EC 1.2.1.12). Catalysed by glyceraldehyde 3-phosphate dehydrogenase (phosphorylating): gap (FE795_03410).
(4) D-Glyceraldehyde 3-phosphate <=> Glycerone phosphate (R01015, EC 5.3.1.1). Catalysed by triosephosphate isomerase (TIM): FE795_12410.
(5) D-Glyceraldehyde 3-phosphate + Glycerone phosphate => D-Fructose 1,6-bisphosphate. D-Fructose 1,6-bisphosphate <=> Glycerone phosphate + D-Glyceraldehyde 3-phosphate (R01068, EC 4.1.2.13). Catalysed by fructose-bisphosphate aldolase, class II: FE795_03440.
(6) D-Fructose 1,6-bisphosphate => D-Fructose 6-phosphate. D-Fructose 1,6-bisphosphate + H2O <=> D-Fructose 6-phosphate + Orthophosphate (R00762, EC 3.1.3.11). Catalysed by fructose-1,6-bisphosphatase I: FE795_11655.
(7) D-Fructose 6-phosphate + D-Glyceraldehyde 3-phosphate <=> D-Erythrose 4-phosphate + D-Xylulose 5-phosphate (R01067, EC 2.2.1.1). Catalysed by transketolase: tkt (FE795_03405).
(8) D-Erythrose 4-phosphate + Glycerone phosphate => Sedoheptulose 1,7-bisphosphate. Sedoheptulose 1,7-bisphosphate <=> Glycerone phosphate + D-Erythrose 4-phosphate (R01829, EC 4.1.2.13). Catalysed by fructose-bisphosphate aldolase, class II: FE795_03440.
(9) From the product of step 7: D-Erythrose 4-phosphate + D-Fructose 6-phosphate => Sedoheptulose 7-phosphate + D-Glyceraldehyde 3-phosphate. Sedoheptulose 7-phosphate + D-Glyceraldehyde 3-phosphate <=> D-Erythrose 4-phosphate + D-Fructose 6-phosphate (R08575, EC 2.2.1.2). Catalysed by transaldolase: tal (FE795_04130).
(10) From the product of step 8: Sedoheptulose 1,7-bisphosphate => Sedoheptulose 7-phosphate. Reaction R01845. No gene is listed for this step.
(11) Sedoheptulose 7-phosphate + D-Glyceraldehyde 3-phosphate <=> D-Ribose 5-phosphate + D-Xylulose 5-phosphate (R01641, EC 2.2.1.1). Catalysed by transketolase: tkt.
(12) D-Ribose 5-phosphate <=> D-Ribulose 5-phosphate (R01056, EC 5.3.1.6). Catalysed by ribose 5-phosphate isomerase A: rpiA (FE795_05480).
(13) From the product of step 11: D-Xylulose 5-phosphate => D-Ribulose 5-phosphate. D-Ribulose 5-phosphate <=> D-Xylulose 5-phosphate (R01529, EC 5.1.3.1). Catalysed by ribulose-phosphate 3-epimerase: rpe (FE795_01305).
(14) D-Ribulose 5-phosphate => D-Ribulose 1,5-bisphosphate. Reaction R01523. No gene is listed for this step.

Further reactions
- (S)-Malate <=> Pyruvate + CO2. (S)-Malate + NADP+ <=> Pyruvate + CO2 + NADPH + H+ (R00216, EC 1.1.1.40). Catalysed by malate dehydrogenase (oxaloacetate-decarboxylating)(NADP+): FE795_03980, FE795_04900, FE795_03385.

The pathway described above: Carbon fixation in photosynthetic organisms - Alcaligenes ammonioxydans
KEGG pathway aamm00710
Class: Metabolism > Energy metabolism

Modules complete in this genome
- CAM (Crassulacean acid metabolism), dark (M00168)
